Atrazine degradation - Mycobacterium sp. MCS
KEGG pathway mmc00791
Organism: Mycobacterium sp. MCS (Prokaryotes > Bacteria > Actinomycetota > Mycobacterium)
The steps and any description are KEGG's general ones. This genome's genes are matched to them by orthology.
Class: Metabolism > Xenobiotics biodegradation and metabolism

## Reactions
- Urea => CO2. Urea + H2O <=> CO2 + 2 Ammonia (R00131, EC 3.5.1.5). Catalysed by urease subunit alpha: Mmcs_2805; urease subunit beta: Mmcs_2806; urease subunit gamma: Mmcs_2807.
- Urea => Urea-1-carboxylate. ATP + Urea + HCO3- <=> ADP + Orthophosphate + Urea-1-carboxylate (R00774, EC 6.3.4.6). Catalysed by urea/guanidine carboxylase: Mmcs_1840.
- Urea-1-carboxylate => CO2. Urea-1-carboxylate + H2O <=> 2 CO2 + 2 Ammonia (R00005, EC 3.5.1.54). Catalysed by allophanate hydrolase: Mmcs_1841, Mmcs_2764.
- Urea => HCO3-. Urea + 2 H2O <=> HCO3- + 2 Ammonia (R13420, EC 3.5.1.5). Catalysed by urease subunit alpha: Mmcs_2805; urease subunit beta: Mmcs_2806; urease subunit gamma: Mmcs_2807.
- Biuret => Urea-1-carboxylate. Biuret + H2O <=> Urea-1-carboxylate + Ammonia (R05563, EC 3.5.1.84). Catalysed by biuret amidohydrolase: Mmcs_1787, Mmcs_1846.
- ATP + Guanidine + HCO3- <=> ADP + Orthophosphate + Carboxyguanidine (R13626, EC 6.3.4.26). Catalysed by urea/guanidine carboxylase: Mmcs_1840.

## Compounds on the reference map, across all species
CO2; Urea; Urea-1-carboxylate; Cyanamide; Atrazine; Hydroxyatrazine; N-Isopropylammelide; Cyanuric acid; Biuret; Deisopropylatrazine; Deisopropylhydroxyatrazine; N-Ethylammelide; Deethylatrazine; Deisopropyldeethylatrazine; Ammeline; Ammelide; 2-Chloro-4-hydroxy-6-amino-1,3,5-triazine; Melamine; Cyromazine; N-Cyclopropylammeline; N-Cyclopropylammelide; 1-Carboxybiuret; Urea-1,3-dicarboxylate
